Cell wall organisation > cutin and suberin > cuticular lipid formation > acyl-reduction pathway
Setaria italica, MapMan bin assignment (PLAZA 5.0)

Identifier: 21.9.1.6
Parent bin: Cell wall organisation > cutin and suberin > cuticular lipid formation
Child terms with annotated genes: Cell wall organisation > cutin and suberin > cuticular lipid formation > acyl-reduction pathway > fatty acyl CoA reductase (6); Cell wall organisation > cutin and suberin > cuticular lipid formation > acyl-reduction pathway > wax ester synthase and diacylglycerol acyltransferase (6)

Cell wall organisation > cutin and suberin > cuticular lipid formation > acyl-reduction pathway > fatty acyl CoA reductase (6):
Seita.2G132800, Seita.2G306800, Seita.2G309400, Seita.6G098600, Seita.6G244000, Seita.6G244100

Cell wall organisation > cutin and suberin > cuticular lipid formation > acyl-reduction pathway > wax ester synthase and diacylglycerol acyltransferase (6):
Seita.5G332500 Seita.2G020900 Seita.5G271700 Seita.9G398600 Seita.3G152100 Seita.8G209100
